# Glycine Biosynthesis (SMP0392008, PW401615)

Organism: Serratia marcescens subsp. marcescens Db11
Category: Metabolite Pathway / Metabolic
Propagated by homology from SMP0000828

## Summary
Glycine biosynthesis is dependent on L-serine. L-serine is enters the cell through transporters (serine / threonine:H+ symporter TdcC, serine/threonine: Na symporter , serine:H+ symporter SdaC) and then proceeds through reversible reaction with a tetrahydrofolic acid through a serine hydroxymethyltransferase enzyme in order to produce glycine, 5,10-methylene tetrahydrofolate and water. 5,10-methylene tetrahydrofolate is a major source of one-carbon units used in other metabolic pathways.

## Proteins
Transport protein; Serine transporter; 2-amino-3-ketobutyrate coenzyme A ligase

## Genes in the diagram
dctA, sdaC, SMDB11_1410, kbl

## Compounds and other labels in the diagram
5,10-Methylene-THF; Glycine; Hydrogen Ion; L-Serine; Sodium; Tetrahydrofolic acid; Water